Nucleotide-sugar metabolism in Lactiplantibacillus xiangfangensis

Class: Carbohydrate metabolism. Proteins placed by automatic annotation (unreviewed entries).

Member: UTP--glucose-1-phosphate uridylyltransferase (EC 2.7.7.9). Genes: IV64_GL000228 (A0A0R2MBG0)
  alpha-D-glucose 1-phosphate + UTP + H(+) = UDP-alpha-D-glucose + diphosphate [RHEA:19889]
